Clusters of the STRING functional association network
Organism: Pan troglodytes

Protein-tyrosine phosphatase, non-receptor type-6, -11, and Inhibitory MHC class I receptor activity: CD22, CD72, PTPN6, LILRA6, LILRB3-2
Negative regulation of I-kappaB phosphorylation, and Detection of peptidoglycan: LOC458036, TREM2, SIRPA, SIRPG, CD47
Mixed, incl. Preribosome, large subunit precursor, and Maturation of LSU-rRNA from tricistronic rRNA transcript (SSU-rRNA, 5.8S rRNA, LSU-rRNA): MRTO4, GNL2, EBNA1BP2, RPF1, GTPBP4, NSUN6, NOC3L, DDX54, DDX55, DDX24, FTSJ3, CEBPZ, RRP1B, PES1, GNL3, BRIX1, RBM28, MAK16, BOP1, PUM3, NOC2L, RSL1D1, RRS1, NOP2, RPF2, ENSPTRP00000069476, GNL3L, DDX27, ENSPTRP00000079265, ENSPTRP00000080780, ENSPTRP00000082271, WDR12, ENSPTRP00000083411, NIP7, WDR74, ENSPTRP00000090045, ENSPTRP00000091769, ENSPTRP00000092570, LOC473170
Mixed, incl. Positive regulation of interleukin-4-mediated signaling pathway, and Neutrophil-mediated killing of gram-negative bacterium: CD300LB, CD300LF, CD300LD, CD300C, SIGLEC7, TREM1-2, SIGLEC9
Mixed, incl. Dihydroorotase, conserved site, and Negative regulation of inflammatory response to wounding: CD52, CD101, SIGLEC11, SIGLEC6, SIGLEC15
Mixed, incl. Preribosome, large subunit precursor, and Circularly permuted (CP)-type guanine nucleotide-binding (G) domain: MRTO4, GNL2, EBNA1BP2, RPF1, GTPBP4, NOC3L, DDX24, FTSJ3, CEBPZ, RRP1B, PES1, GNL3, BRIX1, RBM28, MAK16, BOP1, PUM3, NOC2L, RSL1D1, RRS1, NOP2, RPF2, ENSPTRP00000069476, GNL3L, DDX27, ENSPTRP00000080780, ENSPTRP00000082271, WDR12, ENSPTRP00000083411, NIP7, WDR74, ENSPTRP00000090045, ENSPTRP00000091769, LOC473170
CD22 mediated BCR regulation, and Immunoglobulin V-Type: FCRL4, DNTT, TNFRSF17, CD79B, CD79A, CK820_G0046006, MZB1, PIGR, ENSPTRP00000050833, IGKV1D-43, CK820_G0055055, CK820_G0055106, CK820_G0055040, IGLL5, ENSPTRP00000061293, CK820_G0052128, LOC744594, IGHV3OR16-13, ENSPTRP00000065882, HRH2, ENSPTRP00000067835, LAIR1, ENSPTRP00000070755, VPREB1, CK820_G0056252, CK820_G0055030, CK820_G0052121, JCHAIN, CK820_G0055133, ENSPTRP00000085718, ENSPTRP00000086540, CK820_G0052139, ENSPTRP00000089740, ENSPTRP00000092307, CK820_G0052109
CD22 mediated BCR regulation, and Immunoglobulin V-Type: FCRL4, TNFRSF17, CD79B, CD79A, CK820_G0046006, MZB1, PIGR, ENSPTRP00000050833, IGKV1D-43, CK820_G0055055, CK820_G0055106, CK820_G0055040, IGLL5, ENSPTRP00000061293, CK820_G0052128, LOC744594, IGHV3OR16-13, ENSPTRP00000065882, HRH2, ENSPTRP00000067835, LAIR1, CK820_G0056252, CK820_G0055030, CK820_G0052121, JCHAIN, CK820_G0055133, ENSPTRP00000085718, ENSPTRP00000086540, CK820_G0052139, ENSPTRP00000092307
CD22 mediated BCR regulation, and Immunoglobulin V-Type: CD79B, CD79A, CK820_G0046006, ENSPTRP00000050833, IGKV1D-43, CK820_G0055055, CK820_G0055106, IGLL5, CK820_G0052128, LOC744594, IGHV3OR16-13, ENSPTRP00000065882, HRH2, ENSPTRP00000067835, CK820_G0056252, CK820_G0055030, CK820_G0052121, CK820_G0055133, ENSPTRP00000085718, CK820_G0052139, ENSPTRP00000092307
CD22 mediated BCR regulation, and Immunoglobulin V-Type: CD79B, CD79A, CK820_G0046006, CK820_G0055055, CK820_G0055106, IGLL5, LOC744594, ENSPTRP00000065882, ENSPTRP00000067835, CK820_G0056252, CK820_G0055030, CK820_G0052121, CK820_G0055133, ENSPTRP00000085718, CK820_G0052139, ENSPTRP00000092307
Immunoglobulin complex, and Immunoglobulin V-Type: CD79B, CD79A, CK820_G0046006, CK820_G0055055, CK820_G0055106, IGLL5, ENSPTRP00000065882, ENSPTRP00000067835, CK820_G0056252, CK820_G0055133, ENSPTRP00000092307
Immunoglobulin complex, circulating, and Immunoglobulin V-Type: CK820_G0055106, IGLL5, ENSPTRP00000065882, ENSPTRP00000067835, CK820_G0056252
Immunoglobulin complex: CD79B, CD79A, CK820_G0055055, CK820_G0055133, ENSPTRP00000092307
Preribosome, large subunit precursor, and Circularly permuted (CP)-type guanine nucleotide-binding (G) domain: MRTO4, GNL2, EBNA1BP2, RPF1, GTPBP4, NOC3L, FTSJ3, RRP1B, PES1, GNL3, BRIX1, MAK16, BOP1, NOC2L, RSL1D1, RRS1, RPF2, GNL3L, WDR12, NIP7, WDR74, ENSPTRP00000090045, LOC473170
Mixed, incl. PeBoW complex, and Circularly permuted (CP)-type guanine nucleotide-binding (G) domain: GNL2, EBNA1BP2, GTPBP4, NOC3L, GNL3, BRIX1, BOP1, RSL1D1, GNL3L, WDR12, LOC473170
IgA immunoglobulin complex, and Tumor necrosis factor receptor 13C/17: FCRL4, TNFRSF17, MZB1, PIGR, JCHAIN
CD24 protein, and HMG box A DNA-binding domain, conserved site: LOC107970066, SIGLEC10, HMGB1, LOC107968591, CD24
PeBoW complex, and Ribosomal protein L1-like: EBNA1BP2, GNL3, BOP1, RSL1D1, WDR12, LOC473170
Mixed, incl. MHC protein complex, and MHC class Ib receptor activity: ABCB9, B2M, CALR, LILRB1, STAC, PATR-H, HLA-DQB2, PATR-DRB5, PATR-DRA, HLA-DQA2, HLA-DQB1, PATR-DOB, PATR-DMB, MAMU-DMA, HLA-DOA, HLA-DPA1, TAPBP, TAP1, CD74, ENSPTRP00000048486, LOC107969810, PDIA3, KIR3DX1-2, LOC104006793, PATR-F, KLRC3, KLRK1-2, HLA-DQA1, KIR2DL3, PATR-G, KIR3DL1-2, HLA-DPB1, KLRD1, KIR3DL3, PATR-DQB1, KLRC1, KIR2DL1, ENSPTRP00000063713, PATR-B, ENSPTRP00000066786, PATR-AL, KIR2DL4, KIR3DL5, DDT, ENSPTRP00000079788, TRAC, KIR2DL6, BV7-9, KIR2DL4-2, ENSPTRP00000082911, TAP2, KIR2DL6-2, HLA-A, TRIM45, MR1, MIF, FCHSD2, PATR-E
MHC protein complex, and MHC class I peptide loading complex: ABCB9, B2M, CALR, LILRB1, PATR-H, HLA-DQB2, PATR-DRB5, PATR-DRA, HLA-DQA2, HLA-DQB1, PATR-DOB, PATR-DMB, MAMU-DMA, HLA-DOA, HLA-DPA1, TAPBP, TAP1, CD74, ENSPTRP00000048486, LOC107969810, PDIA3, KIR3DX1-2, LOC104006793, PATR-F, KLRC3, KLRK1-2, HLA-DQA1, PATR-G, HLA-DPB1, KLRD1, PATR-DQB1, KLRC1, PATR-B, ENSPTRP00000066786, PATR-AL, DDT, TRAC, BV7-9, ENSPTRP00000082911, TAP2, KIR2DL6-2, HLA-A, MR1, MIF, PATR-E
Antigen processing and presentation of endogenous peptide antigen, and MHC class Ib receptor activity: ABCB9, B2M, CALR, TAPBP, TAP1, ENSPTRP00000048486, LOC107969810, PDIA3, KIR3DX1-2, PATR-F, KLRC3, KLRK1-2, PATR-G, KLRD1, KLRC1, PATR-B, ENSPTRP00000066786, PATR-AL, TRAC, TAP2, KIR2DL6-2, HLA-A, MR1, PATR-E
MHC class I protein complex, and MHC class I protein complex assembly: B2M, CALR, TAPBP, PDIA3, PATR-F, PATR-G, PATR-B, ENSPTRP00000066786, PATR-AL, TRAC, HLA-A, MR1
MHC class I protein complex assembly, and CD8 receptor binding: CALR, TAPBP, PDIA3, PATR-G, PATR-AL
MHC I: B2M, PATR-B, TRAC, HLA-A, MR1
MHC class Ib receptor activity, and MHC class Ib protein complex: ENSPTRP00000048486, LOC107969810, KLRD1, KIR2DL6-2, PATR-E
MHC class II protein complex assembly: HLA-DQB2, PATR-DRB5, PATR-DRA, HLA-DQA2, HLA-DQB1, PATR-DOB, PATR-DMB, MAMU-DMA, HLA-DOA, HLA-DPA1, LOC104006793, HLA-DQA1, HLA-DPB1, PATR-DQB1, BV7-9
MHC class II protein complex assembly: PATR-DRA, HLA-DQB1, PATR-DOB, PATR-DMB, MAMU-DMA, HLA-DOA, HLA-DPA1, HLA-DQA1, HLA-DPB1, BV7-9
Class II histocompatibility antigen, alpha domain, and MHC class II, beta chain, N-terminal: PATR-DRA, PATR-DMB, MAMU-DMA, HLA-DPA1, HLA-DPB1
Mixed, incl. MHC class Ib receptor activity, and MHC class Ib protein binding: STAC, KIR2DL3, KIR3DL1-2, KIR3DL3, KIR2DL1, KIR2DL4, KIR3DL5, ENSPTRP00000079788, KIR2DL4-2, TRIM45, FCHSD2
Mixed, incl. MHC class Ib receptor activity, and MHC class Ib protein binding: KIR3DL1-2, KIR3DL3, KIR2DL1, KIR2DL4, KIR3DL5, KIR2DL4-2
Mixed, incl. Regulation of IFNA/IFNB signaling, and Response to type III interferon: IL22RA1, JAK1, IL12RB2, IL10, IL23A, IFNG, IL22, IFNL3, IFNL1, IFNAR1, IL12B, IFNA21, IFNA5, IFNE, IFNLR1, IL10RB, IL12RB1, TYK2, IFNGR1, IFNAR2, IRF9, IFNA6, ENSPTRP00000061970, IFNAR2-2, IFNA17, IL23R, IFNA14, ENSPTRP00000077294, CK820_G0014527, IFNA8, IL10RA, LOC741747, LOC742651, STAT1, IFNGR2-2, STAT2, IFNW1
Regulation of IFNA/IFNB signaling, and Response to type III interferon: IL22RA1, JAK1, IL10, IFNG, IL22, IFNL3, IFNL1, IFNAR1, IFNA21, IFNA5, IFNLR1, IL10RB, TYK2, IFNGR1, IFNAR2, IRF9, IFNA6, ENSPTRP00000061970, IFNAR2-2, IFNA17, IFNA14, ENSPTRP00000077294, CK820_G0014527, IFNA8, IL10RA, LOC741747, LOC742651, STAT1, IFNGR2-2, STAT2, IFNW1
Regulation of IFNA/IFNB signaling, and Response to type III interferon: IL22RA1, JAK1, IL10, IFNG, IL22, IFNL3, IFNL1, IFNAR1, IFNLR1, IL10RB, TYK2, IFNGR1, IFNAR2, IRF9, ENSPTRP00000061970, IFNAR2-2, IFNA17, ENSPTRP00000077294, CK820_G0014527, IFNA8, IL10RA, LOC742651, STAT1, IFNGR2-2, STAT2, IFNW1
Mixed, incl. Response to type III interferon, and Interferon receptor activity: IL22RA1, JAK1, IL10, IFNG, IL22, IFNL3, IFNL1, IFNAR1, IFNLR1, IL10RB, TYK2, IFNGR1, IFNAR2, IRF9, ENSPTRP00000061970, CK820_G0014527, IL10RA, LOC742651, STAT1, IFNGR2-2, STAT2
ISGF3 complex, and Interferon receptor activity: IFNG, IFNAR1, TYK2, IFNGR1, IFNAR2, IRF9, CK820_G0014527, LOC742651, STAT1, IFNGR2-2, STAT2
Interferon receptor activity, and Interferon-gamma receptor binding: IFNG, IFNAR1, TYK2, IFNGR1, IFNAR2, IFNGR2-2
Response to type III interferon, and Interleukin-10 family: JAK1, IL10, IFNL3, IFNL1, IFNLR1, IL10RB, IL10RA
Type I interferon receptor binding: IFNA21, IFNA5, IFNA6, IFNA14, LOC741747
Positive regulation of T-helper 17 cell lineage commitment: IL12RB2, IL23A, IL12B, IL12RB1, IL23R
Interleukin-2 family signaling, and Positive regulation of isotype switching to IgE isotypes: IL2RA, STAT6, ENSPTRP00000012851, IL4R, CSF2RB, IL2RB, IL5RA, IL2, IL21, IL3, CSF2, IL5, IL4, IL9, IL13RA2, IL13RA1, JAK3, CSF2RA, IL13-2, IL2RG, IL21R, CRLF2, IL15, IL4-2, TSLP, IL15RA, IL7R, CK820_G0056611, IL13RA2-2, IL7, IL13
